# Protein modification > phosphorylation > protein serine/threonine phosphatase superfamily > PPP Fe-Zn-dependent phosphatase families > PP2A-class  phosphatase complexes > regulatory component B1

Organism: Panicum hallii
Source: MapMan bin assignment (PLAZA 5.0)

Genes assigned to this bin (10):
Pahal.2G097000, Pahal.2G350800, Pahal.3G138200, Pahal.3G187800, Pahal.5G203800, Pahal.5G496100, Pahal.6G019400, Pahal.7G195800, Pahal.9G013700, Pahal.9G134700

Identifier: 18.4.25.1.2.3
Parent bin: Protein modification > phosphorylation > protein serine/threonine phosphatase superfamily > PPP Fe-Zn-dependent phosphatase families > PP2A-class  phosphatase complexes
